Pathway: Glycolysis / Gluconeogenesis - Lichenicola cladoniae
KEGG pathway lck00010
Organism: Lichenicola cladoniae (Prokaryotes > Bacteria > Alphaproteobacteria > Lichenicola)
Derived from the reference map by orthology, which does not show that the pathway is active here.
Class: Metabolism > Carbohydrate metabolism

Gluconeogenesis, oxaloacetate => fructose-6P (module M00003, complete in this genome)
1. Oxaloacetate => Phosphoenolpyruvate. GTP + Oxaloacetate <=> GDP + Phosphoenolpyruvate + CO2 (R00431, EC 4.1.1.32). Catalysed by phosphoenolpyruvate carboxykinase (GTP): HN018_23005. Alternatively: ITP + Oxaloacetate <=> IDP + Phosphoenolpyruvate + CO2 (R00726, EC 4.1.1.32). Catalysed by phosphoenolpyruvate carboxykinase (GTP): HN018_23005. Alternatively: ATP + Oxaloacetate <=> ADP + Phosphoenolpyruvate + CO2 (R00341, EC 4.1.1.49). Catalysed by phosphoenolpyruvate carboxykinase (ATP): pckA (HN018_04130).
2. Phosphoenolpyruvate <=> 2-Phospho-D-glycerate. 2-Phospho-D-glycerate <=> Phosphoenolpyruvate + H2O (R00658, EC 4.2.1.11). Catalysed by enolase 1/2/3: eno (HN018_09660).
3. 2-Phospho-D-glycerate <=> 3-Phospho-D-glycerate (R01518, EC 5.4.2.12). Catalysed by 2,3-bisphosphoglycerate-independent phosphoglycerate mutase: HN018_05595.
4. 3-Phospho-D-glycerate <=> 3-Phospho-D-glyceroyl phosphate. ATP + 3-Phospho-D-glycerate <=> ADP + 3-Phospho-D-glyceroyl phosphate (R01512, EC 2.7.2.3). Catalysed by phosphoglycerate kinase: HN018_15080.
5. 3-Phospho-D-glyceroyl phosphate <=> D-Glyceraldehyde 3-phosphate. D-Glyceraldehyde 3-phosphate + Orthophosphate + NAD+ <=> 3-Phospho-D-glyceroyl phosphate + NADH + H+ (R01061, EC 1.2.1.12). Catalysed by glyceraldehyde 3-phosphate dehydrogenase (phosphorylating): gap (HN018_15075).
6. D-Glyceraldehyde 3-phosphate <=> Glycerone phosphate (R01015, EC 5.3.1.1). Catalysed by triosephosphate isomerase (TIM): HN018_01305, HN018_09720, HN018_25565, HN018_25645.
7. Glycerone phosphate + D-Glyceraldehyde 3-phosphate <=> D-Fructose 1,6-bisphosphate. D-Fructose 1,6-bisphosphate <=> Glycerone phosphate + D-Glyceraldehyde 3-phosphate (R01068, EC 4.1.2.13). Catalysed by fructose-bisphosphate aldolase, class I: HN018_15430, HN018_25625.
8. D-Fructose 1,6-bisphosphate => D-Fructose 6-phosphate. D-Fructose 1,6-bisphosphate + H2O <=> D-Fructose 6-phosphate + Orthophosphate (R00762, EC 3.1.3.11). Catalysed by fructose-1,6-bisphosphatase II / sedoheptulose-1,7-bisphosphatase: glpX (HN018_08650).

Glycolysis (Embden-Meyerhof pathway), glucose => pyruvate (module M00001, complete in this genome)
1. alpha-D-Glucose => alpha-D-Glucose 6-phosphate. ATP + alpha-D-Glucose <=> ADP + alpha-D-Glucose 6-phosphate (R01786, EC 2.7.1.2). Catalysed by glucokinase: HN018_25635.
2. alpha-D-Glucose 6-phosphate <=> D-Fructose 6-phosphate (R13199, EC 5.3.1.9). Catalysed by glucose-6-phosphate isomerase, archaeal: HN018_00210, HN018_24350; transaldolase / glucose-6-phosphate isomerase: HN018_18990.
3. D-Fructose 6-phosphate => D-Fructose 1,6-bisphosphate. ATP + D-Fructose 6-phosphate <=> ADP + D-Fructose 1,6-bisphosphate (R00756, EC 2.7.1.11). Catalysed by 6-phosphofructokinase 2: HN018_16160.
4. D-Fructose 1,6-bisphosphate <=> Glycerone phosphate + D-Glyceraldehyde 3-phosphate. Reaction R01068 (HN018_15430, HN018_25625), as in step 7 of module M00003.
5. Glycerone phosphate <=> D-Glyceraldehyde 3-phosphate. Reaction R01015 (HN018_01305, HN018_09720, HN018_25565, HN018_25645), as in step 6 of module M00003.
6. D-Glyceraldehyde 3-phosphate <=> 3-Phospho-D-glyceroyl phosphate. Reaction R01061 (gap), as in step 5 of module M00003.
7. 3-Phospho-D-glyceroyl phosphate <=> 3-Phospho-D-glycerate. Reaction R01512 (HN018_15080), as in step 4 of module M00003.
8. 3-Phospho-D-glycerate <=> 2-Phospho-D-glycerate. Reaction R01518 (HN018_05595), as in step 3 of module M00003.
9. 2-Phospho-D-glycerate <=> Phosphoenolpyruvate. Reaction R00658 (eno), as in step 2 of module M00003.
10. Phosphoenolpyruvate => Pyruvate. ATP + Pyruvate <=> ADP + Phosphoenolpyruvate (R00200, EC 2.7.1.40). Catalysed by pyruvate kinase: pyk (HN018_02050).

Pyruvate oxidation, pyruvate => acetyl-CoA (module M00307, complete in this genome)
1. Pyruvate + Thiamin diphosphate => 2-(alpha-Hydroxyethyl)thiamine diphosphate. Pyruvate + Thiamin diphosphate <=> 2-(alpha-Hydroxyethyl)thiamine diphosphate + CO2 (R00014, EC 1.2.4.1). Catalysed by pyruvate dehydrogenase E1 component subunit alpha: pdhA (HN018_09755); pyruvate dehydrogenase E1 component subunit beta: HN018_09760.
2. 2-(alpha-Hydroxyethyl)thiamine diphosphate + Enzyme N6-(lipoyl)lysine <=> [Dihydrolipoyllysine-residue acetyltransferase] S-acetyldihydrolipoyllysine + Thiamin diphosphate (R03270, EC 1.2.4.1). Catalysed by pyruvate dehydrogenase E1 component subunit alpha: pdhA; pyruvate dehydrogenase E1 component subunit beta: HN018_09760.
3. [Dihydrolipoyllysine-residue acetyltransferase] S-acetyldihydrolipoyllysine <=> Acetyl-CoA + Enzyme N6-(dihydrolipoyl)lysine. Acetyl-CoA + Enzyme N6-(dihydrolipoyl)lysine <=> CoA + [Dihydrolipoyllysine-residue acetyltransferase] S-acetyldihydrolipoyllysine (R02569, EC 2.3.1.12). Catalysed by pyruvate dehydrogenase E2 component (dihydrolipoyllysine-residue acetyltransferase): HN018_09765.
* Alternative to steps 1-3: Pyruvate => Acetyl-CoA. Pyruvate + CoA + NAD+ <=> Acetyl-CoA + CO2 + NADH + H+ (R00209, EC 1.2.1.104). Catalysed by pyruvate dehydrogenase E1 component subunit alpha: pdhA; pyruvate dehydrogenase E1 component subunit beta: HN018_09760; dihydrolipoyl dehydrogenase: HN018_02670, lpdA (HN018_09770); pyruvate dehydrogenase E2 component (dihydrolipoyllysine-residue acetyltransferase): HN018_09765.
4. Enzyme N6-(dihydrolipoyl)lysine <=> Enzyme N6-(lipoyl)lysine. Enzyme N6-(dihydrolipoyl)lysine + NAD+ <=> Enzyme N6-(lipoyl)lysine + NADH + H+ (R07618, EC 1.8.1.4). Catalysed by dihydrolipoyl dehydrogenase: HN018_02670, lpdA.

Further reactions
* alpha-D-Glucose <=> beta-D-Glucose (R01602, EC 5.1.3.3). Catalysed by aldose 1-epimerase: HN018_06320, HN018_07620.
* beta-D-Glucose => beta-D-Glucose 6-phosphate. ATP + beta-D-Glucose <=> ADP + beta-D-Glucose 6-phosphate (R01600, EC 2.7.1.2). Catalysed by glucokinase: HN018_25635.
* alpha-D-Glucose 6-phosphate <=> beta-D-Glucose 6-phosphate (R02739, EC 5.3.1.9). Catalysed by glucose-6-phosphate isomerase, archaeal: HN018_00210, HN018_24350; transaldolase / glucose-6-phosphate isomerase: HN018_18990.
* alpha-D-Glucose 6-phosphate <=> beta-D-Fructose 6-phosphate (R02740, EC 5.3.1.9). Catalysed by glucose-6-phosphate isomerase, archaeal: HN018_00210, HN018_24350; transaldolase / glucose-6-phosphate isomerase: HN018_18990.
* Acetate => Acetyl-CoA. ATP + Acetate + CoA <=> AMP + Diphosphate + Acetyl-CoA (R00235, EC 6.2.1.1). Catalysed by acetyl-CoA synthetase: acs (HN018_15660).
* Acetaldehyde <=> Acetate. Acetaldehyde + NADP+ + H2O <=> Acetate + NADPH + H+ (R00711, EC 1.2.1.-). Catalysed by aldehyde dehydrogenase: HN018_20355.
* Ethanol <=> Acetaldehyde. Ethanol + NADP+ <=> Acetaldehyde + NADPH + H+ (R00746, EC 1.1.1.2). Catalysed by alcohol dehydrogenase (NADP+): HN018_06110, HN018_16300, HN018_25790.
* Ethanol <=> Acetaldehyde. Ethanol + NAD+ <=> Acetaldehyde + NADH + H+ (R00754, EC 1.1.1.1). Catalysed by S-(hydroxymethyl)glutathione dehydrogenase / alcohol dehydrogenase: HN018_17740; alcohol dehydrogenase, propanol-preferring: HN018_18250, HN018_25320, adhP (HN018_25405).
* D-Glucose 1-phosphate <=> alpha-D-Glucose 6-phosphate (R00959, EC 5.4.2.2). Catalysed by phosphoglucomutase: HN018_25580.

Modules complete in this genome
* Glycolysis, core module involving three-carbon compounds (M00002)
* Gluconeogenesis, oxaloacetate => fructose-6P (M00003)
* Glycolysis (Embden-Meyerhof pathway), glucose => pyruvate (M00001)
* Pyruvate oxidation, pyruvate => acetyl-CoA (M00307)
